Organism: Zea mays CML103
Source: MaizeGDB_E2P2_CML103 E2P2 pathway table (computationally predicted pathway/genome database)

Reaction steps:
1. (2E,6E)-farnesyl diphosphate + 3 3-methylbut-3-en-1-yl diphosphate => all-trans-hexaprenyl diphosphate + 3 diphosphate (EC 2.5.1.83)
   enzyme: hexaprenyl-diphosphate synthase [(2E,6E)-farnesyl-diphosphate specific], encoded by Zm00021ab301700

Genes (1): Zm00021ab301700

Pathway name: hexaprenyl diphosphate biosynthesis

Identifier: HEXPPSYN-PWY
Pathway class: All-trans Polyprenyl Diphosphate Biosynthesis
Linked pathways: (2E,6E)-farnesyl diphosphate -> trans, trans-farnesyl diphosphate biosynthesis -> superpathway of ergosterol biosynthesis I; all-trans-hexaprenyl diphosphate -> ubiquinol-6 biosynthesis from 4-hydroxybenzoate (eukaryotic) -> ubiquinol-6 biosynthesis from 4-aminobenzoate (yeast)
Evidence in the reference record: computational

Summary (from the reference record of this pathway):
In this pathway multiple units of isopentenyl diphosphate (IPP) undergo a series of polymerizations to form a polyisoprenoid chain.

The sequential addition of isoprenyl units to (2E,6E)-farnesyl diphosphate is performed by polyprenyl diphosphate synthase enzymes such as the Escherichia coli enzyme octaprenyl diphosphate synthase.

Additional isoprenoid units are added to a maximal length that is determined by the specific enzyme. Most organisms generate polyprenyl chains of predominantly one length. Once completed, the polyprenyl chain is incorporated into other molecules, such as quinones. The enzyme that attaches the polyprenyl chain to the quinone precursor molecule does not have a preference towards a particular length. Thus, the length of the polyprenyl chain in the mature quinone molecule is determined by the predominant polyprenyl diphosphate synthase enzyme of the organism.

In most organisms there is one type of a predominant quinone, with a specific polyprenyl chain length. However, most organisms also have minor amounts of quinones with a different polyprenyl chain length. Quinones that contain a chain of 6 isoprenyl units are not common in bacteria, although they are quite common in yeast. Among the bacteria whose primary quinone contains a 6-isoprenyl chain are members of the Gram-negative genera Helicobacter pylori [PMID 8674971], Capnocytophaga and Desulfovibrio, as well as some members of the Gram-positive genus Staphylococcus. For a review detailing the polyprenyl chain length distribution in different bacteria, see [PMID 7022156].

In Saccharomyces cerevisiae the initial addition of two isoprenyl units to form (2E,6E)-farnesyl diphosphate is catalyzed by farnesyl diphosphate synthase, encoded by FPP1. An additional unit is added by farnesyltranstransferase (encoded by BTS1), resulting in formation of geranylgeranyl diphosphate. The last enzyme in this pathway is hexaprenyl diphosphate synthase (encoded by COQ1), which adds additional isoprenoid units to a maximal length of 6 units. When yeast COQ1 mutants are complemented with homologs from other organisms, ubiquinone biosynthesis is restored, but the tail lenghth of the quinone depends on the source of the enzyme [PMID 9324242].
